Phytohormone action > cytokinin > perception and signal transduction > A-type ARR response negative regulator
Allium sativum, MapMan bin assignment (PLAZA 5.0)

Identifier: 11.4.2.5
Parent bin: Phytohormone action > cytokinin > perception and signal transduction

Genes assigned to this bin (7):
- Asa2G05837
- Asa1G03632
- Asa2G02252
- Asa7G05199
- Asa7G05200
- Asa4G04368
- Asa8G04155
